CDP-diacylglycerol biosynthesis in Chryseobacterium cheonjiense

Class: Phospholipid metabolism. Proteins placed by automatic annotation (unreviewed entries).

Sub-pathway: CDP-diacylglycerol from sn-glycerol 3-phosphate
Step 3 of 3: phosphatidate cytidylyltransferase (EC 2.7.7.41). Genes: HHL20_12140 (A0A7Y0A7I6)
  a 1,2-diacyl-sn-glycero-3-phosphate + CTP + H(+) = a CDP-1,2-diacyl-sn-glycerol + diphosphate [RHEA:16229]
